Organism: Luteibacter anthropi. Proteins placed by automatic annotation (unreviewed entries).

Sub-pathway: L-valine from pyruvate
Step 1 of 4: acetolactate synthase (EC 2.2.1.6). Genes: ilvN (HBF25_16545, A0A7X5UCK3), ilvB (HBF25_16540, A0A7X5UCL8)
  2 pyruvate + H(+) = (2S)-2-acetolactate + CO2 [RHEA:25249]
Step 2 of 4: ketol-acid reductoisomerase (NADP(+)) (EC 1.1.1.86); ketol-acid reductoisomerase [NAD(P)(+)] (EC 1.1.1.383). Genes: ilvC (HBF25_16535, A0A7X5UCR5)
  (2R)-2,3-dihydroxy-3-methylbutanoate + NADP(+) = (2S)-2-acetolactate + NADPH + H(+) [RHEA:22068]
  (2R,3R)-2,3-dihydroxy-3-methylpentanoate + NADP(+) = (S)-2-ethyl-2-hydroxy-3-oxobutanoate + NADPH + H(+) [RHEA:13493]
Step 3 of 4: dihydroxy-acid dehydratase (EC 4.2.1.9). Genes: ilvD (HBF25_16530, A0A7X5UCI9)
  (2R,3R)-2,3-dihydroxy-3-methylpentanoate = (S)-3-methyl-2-oxopentanoate + H2O [RHEA:27694]
  (2R)-2,3-dihydroxy-3-methylbutanoate = 3-methyl-2-oxobutanoate + H2O [RHEA:24809]
Step 4 of 4: branched-chain-amino-acid transaminase (EC 2.6.1.42). Genes: ilvE (HBF25_16510, A0A7X5ZJI9)
  L-isoleucine + 2-oxoglutarate = (S)-3-methyl-2-oxopentanoate + L-glutamate [RHEA:24801]
  L-valine + 2-oxoglutarate = 3-methyl-2-oxobutanoate + L-glutamate [RHEA:24813]
  L-leucine + 2-oxoglutarate = 4-methyl-2-oxopentanoate + L-glutamate [RHEA:18321]
Step 4 of 4: branched-chain-amino-acid transaminase (EC 2.6.1.42). Genes: ilvE (HBF25_18185, A0A7X5UDI7)
  L-valine + 2-oxoglutarate = 3-methyl-2-oxobutanoate + L-glutamate [RHEA:24813]
  L-isoleucine + 2-oxoglutarate = (S)-3-methyl-2-oxopentanoate + L-glutamate [RHEA:24801]
  L-leucine + 2-oxoglutarate = 4-methyl-2-oxopentanoate + L-glutamate [RHEA:18321]

Pathway: L-valine biosynthesis (amino-acid biosynthesis) in Luteibacter anthropi.
